A KEGG organism pathway
Organism: Fastidiosipila sanguinis (Prokaryotes > Bacteria > Clostridia > Fastidiosipila)
The steps and any description are KEGG's general ones. This genome's genes are matched to them by orthology.

[Reactions]
UDP-glucose <=> UDP-glucuronate. UDP-glucose + H2O + 2 NAD+ <=> UDP-glucuronate + 2 NADH + 2 H+ (R00286, EC 1.1.1.22). Catalysed by UDPglucose 6-dehydrogenase: C5Q98_00770.
beta-D-Glucuronoside => D-Glucuronate. H2O + beta-D-Glucuronoside <=> D-Glucuronate + Alcohol (R01478, EC 3.2.1.31). Catalysed by beta-glucuronidase: C5Q98_05490.
D-Xylulose <=> D-Xylulose 5-phosphate. ATP + D-Xylulose <=> ADP + D-Xylulose 5-phosphate (R01639, EC 2.7.1.17). Catalysed by xylulokinase: xylB (C5Q98_00210).
D-Xylose <=> D-Xylulose (R01432, EC 5.3.1.5). Catalysed by xylose isomerase: xylA (C5Q98_00205).
D-Ribulose 5-phosphate <=> D-Xylulose 5-phosphate (R01529, EC 5.1.3.1). Catalysed by ribulose-phosphate 3-epimerase: rpe (C5Q98_02505).

Name of this pathway: Pentose and glucuronate interconversions - Fastidiosipila sanguinis
KEGG pathway fsa00040
Class: Metabolism > Carbohydrate metabolism
